Regulon: SapurV1A.0308s0280 targets
Species: Salix purpurea
Database: PlantRegMap
Method: promoter motif matches that lie in conserved elements or pass the FunTFBS conservation filter

Targets with a functional binding site (FunTFBS) (12):
SapurV1A.0867s0060, SapurV1A.0609s0050, SapurV1A.0727s0010, SapurV1A.3763s0010, SapurV1A.1411s0030, SapurV1A.1148s0100, SapurV1A.0361s0060, SapurV1A.0716s0010, SapurV1A.0222s0420, SapurV1A.0959s0020, SapurV1A.0477s0240, SapurV1A.0535s0020

Targets with a motif in a conserved element (63):
SapurV1A.0559s0340 SapurV1A.0079s0520 SapurV1A.0344s0160 SapurV1A.0226s0320 SapurV1A.0954s0110 SapurV1A.1828s0030 SapurV1A.0244s0190 SapurV1A.2766s0010 SapurV1A.0222s0350 SapurV1A.0168s0280 SapurV1A.0985s0170 SapurV1A.0673s0110 SapurV1A.0173s0240 SapurV1A.0709s0180 SapurV1A.0954s0040 SapurV1A.0028s0140 SapurV1A.0542s0220 SapurV1A.1275s0020 SapurV1A.0041s0490 SapurV1A.0544s0060 SapurV1A.0325s0010 SapurV1A.0049s0370 SapurV1A.3403s0010 SapurV1A.0075s0020 SapurV1A.0344s0150
SapurV1A.0016s1310 SapurV1A.0256s0080 SapurV1A.1545s0070 SapurV1A.0397s0140 SapurV1A.0452s0210 SapurV1A.0308s0080 SapurV1A.2268s0020 SapurV1A.1286s0020 SapurV1A.0817s0080 SapurV1A.0242s0090 SapurV1A.0129s0510 SapurV1A.0063s0070 SapurV1A.0572s0020 SapurV1A.0069s0070 SapurV1A.0352s0190 SapurV1A.0222s0130 SapurV1A.0001s0660 SapurV1A.2056s0010 SapurV1A.0215s0130 SapurV1A.0063s0080 SapurV1A.0032s0680 SapurV1A.0452s0220 SapurV1A.0006s1020 SapurV1A.0431s0100 SapurV1A.0196s0130
SapurV1A.0264s0360 SapurV1A.0083s0410 SapurV1A.0065s0690 SapurV1A.0634s0160 SapurV1A.0255s0090 SapurV1A.0071s0640 SapurV1A.1496s0030 SapurV1A.1361s0020 SapurV1A.0027s0350 SapurV1A.3539s0010 SapurV1A.0673s0120 SapurV1A.0147s0490 SapurV1A.1875s0010
